Organism: Scytalidium lignicola. Proteins placed by automatic annotation (unreviewed entries).

Sub-pathway: sirohydrochlorin from precorrin-2
Step 1 of 1: precorrin-2 dehydrogenase (EC 1.3.1.76). Genes: B7463_g7880 (A0A3E2H4Z8)
  precorrin-2 + NAD(+) = sirohydrochlorin + NADH + 2 H(+) [RHEA:15613]

Pathway: siroheme biosynthesis (porphyrin-containing compound metabolism) in Scytalidium lignicola.
